XMP biosynthesis via salvage pathway in Anaerobium acetethylicum

Class: Purine metabolism. Proteins placed by automatic annotation (unreviewed entries).

Sub-pathway: XMP from xanthine
Step 1 of 1: xanthine phosphoribosyltransferase (EC 2.4.2.22). Genes: xpt (SAMN05421730_1003188, A0A1D3TR24)
  XMP + diphosphate = xanthine + 5-phospho-alpha-D-ribose 1-diphosphate [RHEA:10800]
